Organism: Eragrostis curvula
Source: MapMan bin assignment (PLAZA 5.0)

Genes assigned to this bin (1):
- EJB05_28406

MapMan bin: Multi-process regulation > phosphatidylinositol and inositol phosphate system > biosynthesis > phosphatidylinositol kinase activities > phosphatidylinositol 4-kinase activities > phosphatidylinositol 4-kinase (PI4K-beta)
Identifier: 27.5.1.4.2.2
Parent bin: Multi-process regulation > phosphatidylinositol and inositol phosphate system > biosynthesis > phosphatidylinositol kinase activities > phosphatidylinositol 4-kinase activities
